Solanum_lycopersicum_SEED_model (samseaver/Plant_Metabolomics_Chapter): Reactions with no subsystem
Organism: Solanum lycopersicum
42 reactions and 48 genes.

1. L-Methionine:glyoxylate aminotransferase, EC 2.6.1.73
   Glyoxalate + L-Methionine ⇌ Glycine + 4-methylthio 2-oxobutyrate  (cytosol_0)
   Genes: unknown gene

2. Plant Leaf Core auto biomass
   0.0001 5-Formyltetrahydrofolate [cytosol_0] + 0.0001 FMN [cytosol_0] + 0.000155 Plastoquinol-9 [cytosol_0] + 0.2271 FRUCTOSE [cytosol_0] + 0.0001 FAD [cytosol_0] + 0.029 L-Cysteine [cytosol_0] + 0.0001 BIOT [cytosol_0] + 0.037 L-Malate [cytosol_0] + 0.11 L-Arginine [cytosol_0] + 0.096 L-Lysine [cytosol_0] + 0.026 GTP [cytosol_0] + 0.329 Palmitate [cytosol_0] + 0.083 L-Isoleucine [cytosol_0] + 0.307 K+ [cytosol_0] + 0.0001 Pyridoxal phosphate [cytosol_0] + 0.0001 10-Formyltetrahydrofolate [cytosol_0] + 0.056 L-Asparagine [cytosol_0] + 0.027 UTP [cytosol_0] + 0.55 4-Coumarate [cytosol_0] + 0.011 ocdca [cytosol_0] + 0.049 L-Tyrosine [cytosol_0] + 0.0001 5-10-Methylenetetrahydrofolate [cytosol_0] + 0.00015 NADH [cytosol_0] + 0.026 dGTP [cytosol_0] + 0.0001 TPP [cytosol_0] + 0.0003 NAD [cytosol_0] + 0.0001 2,3-dimethoxy-5-methyl-6-[(2E,6E,10E,14E,18E,22E,26E,30E)-3,7,11,15,19,23,27,31,35-nonamethylhexatriaconta-2,6,10,14,18,22,26,30,34-nonaen-1-yl]benzene-1,4-diol [cytosol_0] + 0.015 Oleate [cytosol_0] + 0.1 L-Serine [cytosol_0] + 0.013 Citrate [cytosol_0] + 0.000543 S-Adenosyl-L-methionine [cytosol_0] + 0.096 L-Threonine [cytosol_0] + 0.00013 NADP [cytosol_0] + 30 H2O [cytosol_0] + 0.161 L-Alanine [cytosol_0] + 0.098 L-Aspartate [cytosol_0] + 0.15 Glycine [cytosol_0] + 0.026 CTP [cytosol_0] + 0.071 L-Glutamine [cytosol_0] + 0.074 L-Phenylalanine [cytosol_0] + 0.13 L-Glutamate [cytosol_0] + 0.127 L-Valine [cytosol_0] + 0.0001 NADPH [cytosol_0] + 0.13 Glycerol-3-phosphate [cytosol_0] + 0.0001 5-10-Methenyltetrahydrofolate [cytosol_0] + 0.0001 Tetrahydrofolate [cytosol_0] + 0.039 L-Lactate [cytosol_0] + 0.001 Phosphopantetheine [cytosol_0] + 0.076 Ferulate [cytosol_0] + 0.000136 CoA [cytosol_0] + 0.21 Cl- [cytosol_0] + 0.086 cis-Aconitate [cytosol_0] + 0.038 L-Histidine [cytosol_0] + 0.172 L-Leucine [cytosol_0] + 1.59 ALPHA-D-GLUCOSE [cytosol_0] + 0.03 TTP [cytosol_0] + 0.0377 beta-D-Ribofuranose [cytosol_0] + 0.026 dCTP [cytosol_0] + 30.027 ATP [cytosol_0] + 0.03 dATP [cytosol_0] + 0.024 L-Tryptophan [cytosol_0] + 0.096 L-Proline [cytosol_0] + 0.0001 5-Methyltetrahydrofolate [cytosol_0] + 0.049 L-Methionine [cytosol_0] + 0.000975 Phytonadiol [stroma_0] + 0.0757 Oxaloacetate [cytosol_0] → 30 H+ [cytosol_0] + Biomass [cytosol_0] + 30 Phosphate [cytosol_0] + 30 ADP [cytosol_0] + 0.218 PPi [cytosol_0]

3. Plant Leaf auto biomass
   0.0001 5-Formyltetrahydrofolate [cytosol_0] + 0.0001 FMN [cytosol_0] + 0.0026 beta-Carotene [cytosol_0] + 0.000155 Plastoquinol-9 [cytosol_0] + 0.2271 FRUCTOSE [cytosol_0] + 0.0001 FAD [cytosol_0] + 0.029 L-Cysteine [cytosol_0] + 0.0001 BIOT [cytosol_0] + 0.037 L-Malate [cytosol_0] + 0.11 L-Arginine [cytosol_0] + 0.096 L-Lysine [cytosol_0] + 0.026 GTP [cytosol_0] + 0.329 Palmitate [cytosol_0] + 0.083 L-Isoleucine [cytosol_0] + 0.307 K+ [cytosol_0] + 0.0001 Pyridoxal phosphate [cytosol_0] + 0.0001 10-Formyltetrahydrofolate [cytosol_0] + 0.00033 Vitamin E [cytosol_0] + 0.056 L-Asparagine [cytosol_0] + 0.027 UTP [cytosol_0] + 0.55 4-Coumarate [cytosol_0] + 0.011 ocdca [cytosol_0] + 0.049 L-Tyrosine [cytosol_0] + 0.0001 5-10-Methylenetetrahydrofolate [cytosol_0] + 0.00015 NADH [cytosol_0] + 0.026 dGTP [cytosol_0] + 0.0001 TPP [cytosol_0] + 0.0003 NAD [cytosol_0] + 0.0001 2,3-dimethoxy-5-methyl-6-[(2E,6E,10E,14E,18E,22E,26E,30E)-3,7,11,15,19,23,27,31,35-nonamethylhexatriaconta-2,6,10,14,18,22,26,30,34-nonaen-1-yl]benzene-1,4-diol [cytosol_0] + 0.015 Oleate [cytosol_0] + 0.1 L-Serine [cytosol_0] + 0.013 Citrate [cytosol_0] + 0.000543 S-Adenosyl-L-methionine [cytosol_0] + 0.096 L-Threonine [cytosol_0] + 0.00013 NADP [cytosol_0] + 30 H2O [cytosol_0] + 0.161 L-Alanine [cytosol_0] + 0.098 L-Aspartate [cytosol_0] + 0.15 Glycine [cytosol_0] + 0.026 CTP [cytosol_0] + 0.071 L-Glutamine [cytosol_0] + 0.074 L-Phenylalanine [cytosol_0] + 0.13 L-Glutamate [cytosol_0] + 0.127 L-Valine [cytosol_0] + 0.0001 NADPH [cytosol_0] + 0.13 Glycerol-3-phosphate [cytosol_0] + 0.0001 5-10-Methenyltetrahydrofolate [cytosol_0] + 0.0001 Tetrahydrofolate [cytosol_0] + 0.039 L-Lactate [cytosol_0] + 0.001 Phosphopantetheine [cytosol_0] + 0.076 Ferulate [cytosol_0] + 0.000136 CoA [cytosol_0] + 0.21 Cl- [cytosol_0] + 0.086 cis-Aconitate [cytosol_0] + 0.038 L-Histidine [cytosol_0] + 0.172 L-Leucine [cytosol_0] + 1.59 ALPHA-D-GLUCOSE [cytosol_0] + 0.03 TTP [cytosol_0] + 0.0377 beta-D-Ribofuranose [cytosol_0] + 0.026 dCTP [cytosol_0] + 30.027 ATP [cytosol_0] + 0.03 dATP [cytosol_0] + 0.0066 L-Ascorbate [cytosol_0] + 0.024 L-Tryptophan [cytosol_0] + 0.096 L-Proline [cytosol_0] + 0.0001 5-Methyltetrahydrofolate [cytosol_0] + 0.049 L-Methionine [cytosol_0] + 0.000975 Phytonadiol [stroma_0] + 0.0757 Oxaloacetate [cytosol_0] → 30 H+ [cytosol_0] + Biomass [cytosol_0] + 30 Phosphate [cytosol_0] + 30 ADP [cytosol_0] + 0.218 PPi [cytosol_0]

4. R15-RXN, EC 2.6.1.88
   Pyruvate + L-Methionine ⇌ L-Alanine + 4-methylthio 2-oxobutyrate  (cytosol_0)
   Genes: unknown gene

5. UDPglucose:pyridoxine 5'-O-beta-D-glucosyltransferase, EC 2.4.1.160
   UDP-glucose + Pyridoxol ⇌ UDP + 5'-O-beta-D-Glucosylpyridoxine  (cytosol_0)
   Genes: unknown gene

6. PPTT, EC 2.5.1.-, 2.5.1.33
   Isopentenyldiphosphate + pendp → PPi + H+ + all-trans-Hexaprenyl diphosphate  (stroma_0)
   Genes: Solyc08g023470.2.1 or Solyc07g061990.2.1

7. trans-hexaprenyltranstransferase, EC 2.5.1.-, 2.5.1.30
   Isopentenyldiphosphate + all-trans-Hexaprenyl diphosphate → PPi + H+ + all-trans-Heptaprenyl diphosphate  (stroma_0)
   Genes: Solyc08g023470.2.1 or Solyc07g061990.2.1

8. OPPSYN-RXN, EC 2.5.1.-
   Isopentenyldiphosphate + all-trans-Heptaprenyl diphosphate → PPi + H+ + (2E,6E,10E,14E,18E,22E,26E)-3,7,11,15,19,23,27,31-octamethyldotriaconta-2,6,10,14,18,22,26,30-octaen-1-yl diphosphate  (stroma_0)
   Genes: Solyc08g023470.2.1 or Solyc07g061990.2.1

9. (E)-octaprenyl-diphosphate:isopentenyl-diphosphate, EC 2.5.1.-, 2.5.1.84, 2.5.1.85
   Isopentenyldiphosphate + (2E,6E,10E,14E,18E,22E,26E)-3,7,11,15,19,23,27,31-octamethyldotriaconta-2,6,10,14,18,22,26,30-octaen-1-yl diphosphate → PPi + H+ + Solanesyl diphosphate  (stroma_0)
   Genes: Solyc08g023470.2.1 or Solyc07g061990.2.1

10. (E)-nonaprenyl-diphosphate:isopentenyl-diphosphatenonaprenyltranstransferase, EC 2.5.1.-
   Isopentenyldiphosphate + Solanesyl diphosphate → PPi + H+ + all trans Decaprenyl diphosphate  (stroma_0)
   Genes: Solyc08g023470.2.1 or Solyc07g061990.2.1

11. PPTT, EC 2.5.1.-, 2.5.1.33
   Isopentenyldiphosphate + pendp → PPi + H+ + all-trans-Hexaprenyl diphosphate  (mitochondria_0)
   Genes: Solyc08g023470.2.1 or Solyc07g061990.2.1

12. trans-hexaprenyltranstransferase, EC 2.5.1.-, 2.5.1.30
   Isopentenyldiphosphate + all-trans-Hexaprenyl diphosphate → PPi + H+ + all-trans-Heptaprenyl diphosphate  (mitochondria_0)
   Genes: Solyc08g023470.2.1 or Solyc07g061990.2.1

13. OPPSYN-RXN, EC 2.5.1.-
   Isopentenyldiphosphate + all-trans-Heptaprenyl diphosphate → PPi + H+ + (2E,6E,10E,14E,18E,22E,26E)-3,7,11,15,19,23,27,31-octamethyldotriaconta-2,6,10,14,18,22,26,30-octaen-1-yl diphosphate  (mitochondria_0)
   Genes: Solyc08g023470.2.1 or Solyc07g061990.2.1

14. (E)-octaprenyl-diphosphate:isopentenyl-diphosphate, EC 2.5.1.-, 2.5.1.84, 2.5.1.85
   Isopentenyldiphosphate + (2E,6E,10E,14E,18E,22E,26E)-3,7,11,15,19,23,27,31-octamethyldotriaconta-2,6,10,14,18,22,26,30-octaen-1-yl diphosphate → PPi + H+ + Solanesyl diphosphate  (mitochondria_0)
   Genes: Solyc08g023470.2.1 or Solyc07g061990.2.1

15. (E)-nonaprenyl-diphosphate:isopentenyl-diphosphatenonaprenyltranstransferase, EC 2.5.1.-
   Isopentenyldiphosphate + Solanesyl diphosphate → PPi + H+ + all trans Decaprenyl diphosphate  (mitochondria_0)
   Genes: Solyc08g023470.2.1 or Solyc07g061990.2.1

16. PPTT, EC 2.5.1.-, 2.5.1.33
   Isopentenyldiphosphate + pendp → PPi + H+ + all-trans-Hexaprenyl diphosphate  (endoplasmic_Reticulum_0)
   Genes: Solyc08g023470.2.1 or Solyc07g061990.2.1

17. trans-hexaprenyltranstransferase, EC 2.5.1.-, 2.5.1.30
   Isopentenyldiphosphate + all-trans-Hexaprenyl diphosphate → PPi + H+ + all-trans-Heptaprenyl diphosphate  (endoplasmic_Reticulum_0)
   Genes: Solyc08g023470.2.1 or Solyc07g061990.2.1

18. OPPSYN-RXN, EC 2.5.1.-
   Isopentenyldiphosphate + all-trans-Heptaprenyl diphosphate → PPi + H+ + (2E,6E,10E,14E,18E,22E,26E)-3,7,11,15,19,23,27,31-octamethyldotriaconta-2,6,10,14,18,22,26,30-octaen-1-yl diphosphate  (endoplasmic_Reticulum_0)
   Genes: Solyc08g023470.2.1 or Solyc07g061990.2.1

19. (E)-octaprenyl-diphosphate:isopentenyl-diphosphate, EC 2.5.1.-, 2.5.1.84, 2.5.1.85
   Isopentenyldiphosphate + (2E,6E,10E,14E,18E,22E,26E)-3,7,11,15,19,23,27,31-octamethyldotriaconta-2,6,10,14,18,22,26,30-octaen-1-yl diphosphate → PPi + H+ + Solanesyl diphosphate  (endoplasmic_Reticulum_0)
   Genes: Solyc08g023470.2.1 or Solyc07g061990.2.1

20. (E)-nonaprenyl-diphosphate:isopentenyl-diphosphatenonaprenyltranstransferase, EC 2.5.1.-
   Isopentenyldiphosphate + Solanesyl diphosphate → PPi + H+ + all trans Decaprenyl diphosphate  (endoplasmic_Reticulum_0)
   Genes: Solyc08g023470.2.1 or Solyc07g061990.2.1

21. Hypothetical enzyme
   2 H2O + 2 H+ + 3 Malonyl-CoA → 2 O2 + 2 CoA + 2 CO2 + Pimeloyl-CoA  (cytosol_0)
   Genes: unknown gene

22. 15-tetracosenoate-CoA ligase, EC 6.2.1.3
   ATP + CoA + Nervonic acid → PPi + AMP + Nervonoyl-CoA  (stroma_0)
   Genes: Solyc09g075770.1.1 or Solyc01g109180.2.1 or Solyc08g082280.2.1 or Solyc07g045290.2.1 or Solyc01g095750.2.1 or Solyc08g008310.2.1 or Solyc09g075790.2.1 or Solyc12g009040.1.1 or Solyc01g079240.2.1 or Solyc11g018580.1.1 or Solyc01g099100.2.1

23. 15-tetracosenoate-CoA ligase, EC 6.2.1.3
   ATP + CoA + Nervonic acid → PPi + AMP + Nervonoyl-CoA  (endoplasmic_Reticulum_0)
   Genes: Solyc09g075770.1.1 or Solyc01g109180.2.1 or Solyc08g082280.2.1 or Solyc07g045290.2.1 or Solyc01g095750.2.1 or Solyc08g008310.2.1 or Solyc09g075790.2.1 or Solyc12g009040.1.1 or Solyc01g079240.2.1 or Solyc11g018580.1.1 or Solyc01g099100.2.1

24. 15-tetracosenoate-CoA ligase, EC 6.2.1.3
   ATP + CoA + Nervonic acid → PPi + AMP + Nervonoyl-CoA  (peroxisome_0)
   Genes: Solyc09g075770.1.1 or Solyc01g109180.2.1 or Solyc08g082280.2.1 or Solyc07g045290.2.1 or Solyc01g095750.2.1 or Solyc08g008310.2.1 or Solyc09g075790.2.1 or Solyc12g009040.1.1 or Solyc01g079240.2.1 or Solyc11g018580.1.1 or Solyc01g099100.2.1

25. PROLINE MULTIc
   ATP + NADPH + L-Glutamate + H+ ⇌ NADP + ADP + Phosphate + L-Glutamate5-semialdehyde  (cytosol_0)
   Genes: Solyc08g043170.2.1 or Solyc06g019170.2.1

26. PROLINE MULTIc d0
   ATP + NADPH + L-Glutamate + H+ ⇌ NADP + ADP + Phosphate + L-Glutamate5-semialdehyde  (stroma_0)
   Genes: Solyc08g043170.2.1 or Solyc06g019170.2.1

27. 2-(alpha-hydroxyethyl)-TPP:[dihydrolipoyllysine-residue acetyltransferase]-lipoyllysine acetyltransferase, EC 1.2.4.1
   2-Hydroxyethyl-ThPP + Pyruvate-dehydrogenase-lipoate → TPP + Pyruvate-dehydrogenase-acetylDHlipoyl  (stroma_0)
   Genes: (Solyc05g024160.2.1 or Solyc04g008590.2.1 or Solyc08g016750.2.1 or Solyc06g072580.2.1 or Solyc03g097680.2.1) or (Solyc05g006520.2.1 or Solyc12g009400.1.1 or Solyc04g005080.2.1 or Solyc12g009410.1.1)

28. 2-(alpha-hydroxyethyl)-TPP:[dihydrolipoyllysine-residue acetyltransferase]-lipoyllysine acetyltransferase, EC 1.2.4.1
   2-Hydroxyethyl-ThPP + Pyruvate-dehydrogenase-lipoate → TPP + Pyruvate-dehydrogenase-acetylDHlipoyl  (mitochondria_0)
   Genes: (Solyc05g024160.2.1 or Solyc04g008590.2.1 or Solyc08g016750.2.1 or Solyc06g072580.2.1 or Solyc03g097680.2.1) or (Solyc05g006520.2.1 or Solyc12g009400.1.1 or Solyc04g005080.2.1 or Solyc12g009410.1.1)

29. UDP-glucose:4-aminobenzoate acylglucosyltransferase
   UDP-glucose + H+ + ABEE ⇌ UDP + p-PAPA-Glc  (cytosol_0)
   Genes: unknown gene

30. RXN-7614, EC 6.2.1.26
   ATP + CoA + Succinylbenzoate ⇌ ADP + Phosphate + Succinylbenzoyl-CoA  (stroma_0)
   Genes: unknown gene

31. RXN-7614, EC 6.2.1.26
   ATP + CoA + Succinylbenzoate ⇌ ADP + Phosphate + Succinylbenzoyl-CoA  (peroxisome_0)
   Genes: unknown gene

32. plastocyanin ferredoxin oxidoreductase light dependent d0, EC 1.97.1.12
   hn + Oxidized-ferredoxins + Plastocyanin-Reduced → Oxidized-Plastocyanins + Reduced-ferredoxins  (stroma_0)
   Genes: Solyc10g005050.2.1 or Solyc06g074200.2.1 or (Solyc09g064400.1.1 or Solyc01g007440.1.1) or Solyc07g066150.1.1 or (Solyc02g069460.2.1 or Solyc02g069450.2.1) or Solyc07g024040.1.1 or Solyc08g006930.2.1 or (Solyc06g082940.2.1 or Solyc06g082950.2.1) or (Solyc12g044280.1.1 or Solyc06g066640.2.1 or Solyc03g120640.2.1) or Solyc06g054260.1.1 or Solyc01g007360.2.1

33. ATPReduct
   ATP + 2 H+ + Red-Thioredoxin → H2O + dATP + Ox-Thioredoxin  (cytosol_0)
   Genes: (Solyc02g094160.1.1 or Solyc01g080210.2.1) or (Solyc04g051350.2.1 or Solyc04g012060.2.1)

34. GTPReduct
   GTP + 2 H+ + Red-Thioredoxin → H2O + dGTP + Ox-Thioredoxin  (cytosol_0)
   Genes: (Solyc02g094160.1.1 or Solyc01g080210.2.1) or (Solyc04g051350.2.1 or Solyc04g012060.2.1)

35. CTPReduct
   CTP + 2 H+ + Red-Thioredoxin → H2O + dCTP + Ox-Thioredoxin  (cytosol_0)
   Genes: (Solyc02g094160.1.1 or Solyc01g080210.2.1) or (Solyc04g051350.2.1 or Solyc04g012060.2.1)

36. UTPReduct
   UTP + 2 H+ + Red-Thioredoxin → H2O + dUTP + Ox-Thioredoxin  (cytosol_0)
   Genes: (Solyc02g094160.1.1 or Solyc01g080210.2.1) or (Solyc04g051350.2.1 or Solyc04g012060.2.1)

37. 5 deoxyribose 1 phosphate isomerase
   H+ + 5-Deoxyribose-1-phosphate ⇌ 5 deoxy D ribulose 1 phosphate  (cytosol_0)
   Genes: unknown gene

38. 5 deoxyribulose 1 phosphate aldolase
   5 deoxy D ribulose 1 phosphate ⇌ 2 H+ + Acetaldehyde + Glycerone-phosphate  (cytosol_0)
   Genes: unknown gene

39. RXN-6884, EC 1.-.-.-
   O2 + 4 H+ + Reduced Ferroproteins → 2 H2O + Oxidized Ferroproteins  (cytosol_0)
   Genes: Solyc08g075540.2.1 or Solyc08g075550.2.1 or Solyc08g005550.2.1 or Solyc01g105220.2.1

40. RXN-6883
   Ubiquinol-8 + Oxidized Ferroproteins ⇌ 2 H+ + Ubiquinone-8 + Reduced Ferroproteins  (cytosol_0)
   Genes: Solyc08g075540.2.1 or Solyc08g075550.2.1 or Solyc08g005550.2.1 or Solyc01g105220.2.1

41. RXN-6884, EC 1.-.-.-
   O2 + 4 H+ + Reduced Ferroproteins m0 → 2 H2O + Oxidized Ferroproteins m0  (mitochondria_0)
   Genes: Solyc08g075540.2.1 or Solyc08g075550.2.1 or Solyc08g005550.2.1 or Solyc01g105220.2.1

42. RXN-6883
   Ubiquinol-8 + Oxidized Ferroproteins m0 ⇌ 2 H+ + Ubiquinone-8 + Reduced Ferroproteins m0  (mitochondria_0)
   Genes: Solyc08g075540.2.1 or Solyc08g075550.2.1 or Solyc08g005550.2.1 or Solyc01g105220.2.1

Genes: Solyc08g023470.2.1, Solyc07g061990.2.1, Solyc09g075770.1.1, Solyc01g109180.2.1, Solyc08g082280.2.1, Solyc07g045290.2.1, Solyc01g095750.2.1, Solyc08g008310.2.1, Solyc09g075790.2.1, Solyc12g009040.1.1, Solyc01g079240.2.1, Solyc11g018580.1.1, Solyc01g099100.2.1, Solyc08g043170.2.1, Solyc06g019170.2.1, Solyc05g024160.2.1, Solyc04g008590.2.1, Solyc08g016750.2.1, Solyc06g072580.2.1, Solyc03g097680.2.1, Solyc05g006520.2.1, Solyc12g009400.1.1, Solyc04g005080.2.1, Solyc12g009410.1.1, Solyc08g075540.2.1, Solyc08g075550.2.1, Solyc08g005550.2.1, Solyc01g105220.2.1, Solyc10g005050.2.1, Solyc06g074200.2.1, Solyc09g064400.1.1, Solyc01g007440.1.1, Solyc07g066150.1.1, Solyc02g069460.2.1, Solyc02g069450.2.1, Solyc07g024040.1.1, Solyc08g006930.2.1, Solyc06g082940.2.1, Solyc06g082950.2.1, Solyc12g044280.1.1, Solyc06g066640.2.1, Solyc03g120640.2.1, Solyc06g054260.1.1, Solyc01g007360.2.1, Solyc02g094160.1.1, Solyc01g080210.2.1, Solyc04g051350.2.1, Solyc04g012060.2.1